Organism: Mus musculus
EC: 2.3.3.1
Copies in the complex: 2

Reactions catalysed:
Acetyl-CoA + Water + Oxalacetic acid => Citric acid + Coenzyme A
Acetyl Coenzyme A + 2-Oxobutanedioate => Citrate

Enzyme or complex: Citrate synthase, mitochondrial (Cs, UniProt Q9CZU6)